A KEGG organism pathway
Organism: Leishmania major (Eukaryotes > Protists > Euglenozoa > Kinetoplasts)
Derived from the reference map by orthology, which does not show that the pathway is active here.

Reaction sequence 1 (genes listed for only part of it)
(1) Dolichyl phosphate => N-Acetyl-D-glucosaminyldiphosphodolichol. UDP-N-acetyl-alpha-D-glucosamine + Dolichyl phosphate <=> UMP + N-Acetyl-D-glucosaminyldiphosphodolichol (R05969, EC 2.7.8.15). Catalysed by UDP-N-acetylglucosamine--dolichyl-phosphate N-acetylglucosaminephosphotransferase: LMJF_36_4180.
(2) N-Acetyl-D-glucosaminyldiphosphodolichol => N,N'-Chitobiosyldiphosphodolichol. UDP-N-acetyl-D-glucosamine + N-Acetyl-D-glucosaminyldiphosphodolichol <=> UDP + N,N'-Chitobiosyldiphosphodolichol (R05970, EC 2.4.1.141). Catalysed by beta-1,4-N-acetylglucosaminyltransferase: LMJF_30_0530.
(3) N,N'-Chitobiosyldiphosphodolichol => (GlcNAc)2 (Man)1 (PP-Dol)1. GDP-D-mannose + N,N'-Chitobiosyldiphosphodolichol <=> GDP + G00003 (R05972, EC 2.4.1.142). Catalysed by beta-1,4-mannosyltransferase: LMJF_18_0900.
(4) (GlcNAc)2 (Man)1 (PP-Dol)1 => (GlcNAc)2 (Man)2 (PP-Dol)1. GDP-D-mannose + G00003 <=> GDP + G00004 (R05973, EC 2.4.1.132). Catalysed by alpha-1,3/alpha-1,6-mannosyltransferase: LMJF_34_2420.
(5) (GlcNAc)2 (Man)2 (PP-Dol)1 => (GlcNAc)2 (Man)3 (PP-Dol)1. GDP-D-mannose + G00004 <=> GDP + G00005 (R06238, EC 2.4.1.257). Catalysed by alpha-1,3/alpha-1,6-mannosyltransferase: LMJF_34_2420.
(6) (GlcNAc)2 (Man)3 (PP-Dol)1 => (GlcNAc)2 (Man)4 (PP-Dol)1. G00005 + GDP-D-mannose <=> G10526 + GDP (R06127, EC 2.4.1.131). Catalysed by alpha-1,2-mannosyltransferase: ALG11 (LMJF_35_5250).
(7) (GlcNAc)2 (Man)4 (PP-Dol)1 => (GlcNAc)2 (Man)5 (PP-Dol)1. G10526 + GDP-D-mannose <=> G00006 + GDP (R06128, EC 2.4.1.131). Catalysed by alpha-1,2-mannosyltransferase: ALG11.
(8) (GlcNAc)2 (Man)5 (PP-Dol)1 => (GlcNAc)2 (Man)6 (PP-Dol)1. Dolichyl phosphate D-mannose + G00006 <=> Dolichyl phosphate + G10595 (R06258, EC 2.4.1.258). Catalysed by alpha-1,3-mannosyltransferase: ALG3 (LMJF_36_2040).
(9) (GlcNAc)2 (Man)6 (PP-Dol)1 => (GlcNAc)2 (Man)7 (PP-Dol)1. Dolichyl phosphate D-mannose + G10595 <=> Dolichyl phosphate + G10596 (R06259, EC 2.4.1.259). Catalysed by alpha-1,2-mannosyltransferase: ALG9 (LMJF_12_0160).
(10) (GlcNAc)2 (Man)7 (PP-Dol)1 => (GlcNAc)2 (Man)8 (PP-Dol)1. Reaction R06260. No gene is listed for this step.
(11) (GlcNAc)2 (Man)8 (PP-Dol)1 => (GlcNAc)2 (Man)9 (PP-Dol)1. Dolichyl phosphate D-mannose + G10597 <=> Dolichyl phosphate + G00007 (R06261, EC 2.4.1.261). Catalysed by alpha-1,2-mannosyltransferase: ALG9.
(12) From the substrate of step 1: Dolichyl phosphate => Dolichyl beta-D-glucosyl phosphate. Reaction R01005. No gene is listed for this step.
(13) Dolichyl beta-D-glucosyl phosphate + (GlcNAc)2 (Man)9 (PP-Dol)1 => (Glc)1 (GlcNAc)2 (Man)9 (PP-Dol)1. Reaction R06262. No gene is listed for this step.
(14) (Glc)1 (GlcNAc)2 (Man)9 (PP-Dol)1 => (Glc)2 (GlcNAc)2 (Man)9 (PP-Dol)1. Reaction R06263. No gene is listed for this step.
(15) (Glc)2 (GlcNAc)2 (Man)9 (PP-Dol)1 => (Glc)3 (GlcNAc)2 (Man)9 (PP-Dol)1. Reaction R06264. No gene is listed for this step.

Reaction sequence 2 (genes listed for only part of it)
(1) (Glc)3 (GlcNAc)2 (Man)9 (Asn)1 => (Glc)2 (GlcNAc)2 (Man)9 (Asn)1. H2O + G00009 <=> beta-D-Glucose + G00171 (R05979, EC 3.2.1.106). Catalysed by mannosyl-oligosaccharide glucosidase: LMJF_28_2200.
(2) (Glc)2 (GlcNAc)2 (Man)9 (Asn)1 => (Glc)1 (GlcNAc)2 (Man)9 (Asn)1. H2O + G00171 <=> D-Glucose + G00010 (R05980, EC 3.2.1.207). Catalysed by mannosyl-oligosaccharide alpha-1,3-glucosidase: LMJF_18_0090.
(3) (Glc)1 (GlcNAc)2 (Man)9 (Asn)1 => (GlcNAc)2 (Man)9 (Asn)1. H2O + G00010 <=> D-Glucose + G00011 (R05981, EC 3.2.1.207). Catalysed by mannosyl-oligosaccharide alpha-1,3-glucosidase: LMJF_18_0090.
(4) (GlcNAc)2 (Man)9 (Asn)1 => (GlcNAc)2 (Man)8 (Asn)1. Reaction R06722. No gene is listed for this step.
(5) (GlcNAc)2 (Man)8 (Asn)1 => (GlcNAc)2 (Man)5 (Asn)1. Reaction R12479. No gene is listed for this step.

Further reactions
(Glc)3 (GlcNAc)2 (Man)9 (PP-Dol)1 + Protein asparagine => Dolichyl diphosphate + (Glc)3 (GlcNAc)2 (Man)9 (Asn)1. Protein asparagine + G00008 <=> Dolichyl diphosphate + G00009 (R05976, EC 2.4.99.18). Catalysed by dolichyl-diphosphooligosaccharide---protein glycosyltransferase: LMJF_35_1130, LMJF_35_1140, LMJF_35_1150, LMJF_35_1160.
GDP-mannose + Dolichyl phosphate => Dolichyl phosphate D-mannose. GDP-mannose + Dolichyl phosphate <=> GDP + Dolichyl phosphate D-mannose (R01009, EC 2.4.1.83). Catalysed by dolichol-phosphate mannosyltransferase: DPMS (LMJF_36_0220); dolichol phosphate-mannose biosynthesis regulatory protein: LMJF_15_0815.
Dolichyl diphosphate => Dolichyl phosphate. Dolichyl diphosphate + H2O <=> Dolichyl phosphate + Orthophosphate (R01004, EC 3.6.1.43). Catalysed by dolichyldiphosphatase: LMJF_30_0405.

Compounds on the reference map, across all species
GDP-mannose; Dolichyl phosphate; Dolichol; Dolichyl diphosphate; Dolichyl beta-D-glucosyl phosphate; Protein asparagine; Dolichyl phosphate D-mannose; Polyprenol; N-Acetyl-D-glucosaminyldiphosphodolichol; N,N'-Chitobiosyldiphosphodolichol; (GlcNAc)2 (Man)1 (PP-Dol)1; (GlcNAc)2 (Man)2 (PP-Dol)1; (GlcNAc)2 (Man)3 (PP-Dol)1; (GlcNAc)2 (Man)5 (PP-Dol)1; (GlcNAc)2 (Man)9 (PP-Dol)1; (Glc)3 (GlcNAc)2 (Man)9 (PP-Dol)1; (Glc)3 (GlcNAc)2 (Man)9 (Asn)1; (Glc)1 (GlcNAc)2 (Man)9 (Asn)1; (GlcNAc)2 (Man)9 (Asn)1; (GlcNAc)2 (Man)5 (Asn)1; (GlcNAc)3 (Man)5 (Asn)1; (GlcNAc)3 (Man)3 (Asn)1; (GlcNAc)4 (Man)3 (Asn)1; Core fucose; (Gal)2 (GlcNAc)4 (LFuc)1 (Man)3 (Asn)1; DS 3; (GlcNAc)5 (Man)3 (Asn)1; (GlcNAc)5 (Man)3 (Asn)1; (GlcNAc)6 (Man)3 (Asn)1; (GlcNAc)7 (Man)3 (Asn)1; (Glc)2 (GlcNAc)2 (Man)9 (Asn)1; (GlcNAc)2 (Man)4 (PP-Dol)1; (GlcNAc)2 (Man)6 (PP-Dol)1; (GlcNAc)2 (Man)7 (PP-Dol)1; (GlcNAc)2 (Man)8 (PP-Dol)1; (Glc)1 (GlcNAc)2 (Man)9 (PP-Dol)1; (Glc)2 (GlcNAc)2 (Man)9 (PP-Dol)1; (GlcNAc)2 (Man)8 (Asn)1

This pathway is N-Glycan biosynthesis - Leishmania major.
KEGG pathway lma00510
Class: Metabolism > Glycan biosynthesis and metabolism

N-glycans or asparagine-linked glycans are major constituents of glycoproteins in eukaryotes. N-glycans are covalently attached to asparagine with the consensus sequence of Asn-X-Ser/Thr by an N-glycosidic bond, GlcNAc b1- Asn. Biosynthesis of N-glycans begins on the cytoplasmic face of the ER membrane with the transferase reaction of UDP-GlcNAc and the lipid-like precursor P-Dol (dolichol phosphate) to generate GlcNAc a1- PP-Dol. After sequential addition of monosaccharides by ALG glycosyltransferases, the N-glycan precursor is attached by the OST (oligosaccharyltransferase) complex to the polypeptide chain that is being synthesized and translocated through the ER membrane. The protein-bound N-glycan precursor is subsequently trimmed, extended, and modified in the ER and Golgi by a complex series of reactions catalyzed by membrane-bound glycosidases and glycosyltransferases. N-glycans thus synthesized are classified into three types: high-mannose type, complex type, and hybrid type. Defects in N-glycan biosynthesis lead to a variety of human diseases known as congenital disorders of glycosylation.

Related pathways
Fructose and mannose metabolism; Various types of N-glycan biosynthesis; Amino sugar and nucleotide sugar metabolism; Glycosylphosphatidylinositol (GPI)-anchor biosynthesis; Terpenoid backbone biosynthesis
